L-histidine biosynthesis in Allomeiothermus silvanus DSM 9946

Class: Amino-acid biosynthesis. Proteins placed by automatic annotation (unreviewed entries).

Sub-pathway: L-histidine from 5-phospho-alpha-D-ribose 1-diphosphate
Step 1 of 9: ATP phosphoribosyltransferase (EC 2.4.2.17). Genes: hisG (Mesil_0071, D7BG97)
  1-(5-phospho-beta-D-ribosyl)-ATP + diphosphate = 5-phospho-alpha-D-ribose 1-diphosphate + ATP [RHEA:18473]
Step 3 of 9: phosphoribosyl-AMP cyclohydrolase (EC 3.5.4.19); phosphoribosyl-ATP diphosphatase (EC 3.6.1.31). Genes: hisI (Mesil_2163, D7BHU4)
  1-(5-phospho-beta-D-ribosyl)-5'-AMP + H2O = 1-(5-phospho-beta-D-ribosyl)-5-[(5-phospho-beta-D-ribosylamino)methylideneamino]imidazole-4-carboxamide [RHEA:20049]
  1-(5-phospho-beta-D-ribosyl)-ATP + H2O = 1-(5-phospho-beta-D-ribosyl)-5'-AMP + diphosphate + H(+) [RHEA:22828]
Step 4 of 9: 1-(5-phosphoribosyl)-5-[(5-phosphoribosylamino)methylideneamino]imidazole-4-carboxamide isomerase (EC 5.3.1.16). Genes: hisA (Mesil_2556, D7BB32)
  1-(5-phospho-beta-D-ribosyl)-5-[(5-phospho-beta-D-ribosylamino)methylideneamino]imidazole-4-carboxamide = 5-[(5-phospho-1-deoxy-D-ribulos-1-ylimino)methylamino]-1-(5-phospho-beta-D-ribosyl)imidazole-4-carboxamide [RHEA:15469]
Step 5 of 9: imidazole glycerol-phosphate synthase (EC 4.3.2.10). Genes: hisF (Mesil_2162, D7BHU3)
  5-[(5-phospho-1-deoxy-D-ribulos-1-ylimino)methylamino]-1-(5-phospho-beta-D-ribosyl)imidazole-4-carboxamide + L-glutamine = D-erythro-1-(imidazol-4-yl)glycerol 3-phosphate + 5-amino-1-(5-phospho-beta-D-ribosyl)imidazole-4-carboxamide + L-glutamate + H(+) [RHEA:24793]
Step 5 of 9: imidazole glycerol-phosphate synthase (EC 4.3.2.10); glutaminase (EC 3.5.1.2). Genes: hisH (Mesil_2616, D7BBK3)
  5-[(5-phospho-1-deoxy-D-ribulos-1-ylimino)methylamino]-1-(5-phospho-beta-D-ribosyl)imidazole-4-carboxamide + L-glutamine = D-erythro-1-(imidazol-4-yl)glycerol 3-phosphate + 5-amino-1-(5-phospho-beta-D-ribosyl)imidazole-4-carboxamide + L-glutamate + H(+) [RHEA:24793]
  L-glutamine + H2O = L-glutamate + NH4(+) [RHEA:15889]
Step 6 of 9: imidazoleglycerol-phosphate dehydratase (EC 4.2.1.19). Genes: hisB (Mesil_2618, D7BBK5)
  D-erythro-1-(imidazol-4-yl)glycerol 3-phosphate = 3-(imidazol-4-yl)-2-oxopropyl phosphate + H2O [RHEA:11040]
Step 7 of 9: histidinol-phosphate transaminase (EC 2.6.1.9). Genes: hisC (Mesil_2619, D7BBK6)
  L-histidinol phosphate + 2-oxoglutarate = 3-(imidazol-4-yl)-2-oxopropyl phosphate + L-glutamate [RHEA:23744]
Step 8 of 9: histidinol-phosphatase (EC 3.1.3.15). Genes: Mesil_1130 (D7BDB6)
  L-histidinol phosphate + H2O = L-histidinol + phosphate [RHEA:14465]
Step 9 of 9: histidinol dehydrogenase (EC 1.1.1.23). Genes: hisD (Mesil_2365, D7BA87)
  L-histidinol + 2 NAD(+) + H2O = L-histidine + 2 NADH + 3 H(+) [RHEA:20641]

Not placed at a step:
Other members. Genes: hisZ (Mesil_0747, D7BBA0)
